AGORA2 Haemophilus aegyptius ATCC 11116: Alanine and aspartate metabolism
Organism: Haemophilus aegyptius ATCC 11116
7 reactions and 6 genes.
Reactions are grouped by the subsystem they have in other AGORA2 strains.

1. Alanine Racemase (ALAR), EC 5.1.1.1
   L-alanine <=> D-alanine  (cytoplasm)
   Genes: HMPREF9095_RS01310
   Rhea 20252; KEGG R00401; MetaNetX MNXR95693

2. D-alanine--D-alanine ligase (EC 6.3.2.4) (ALAALA)
   2 D-alanine + ATP => ADP + D-Alanyl-D-alanine + proton + hydrogenphosphate  (cytoplasm)
   MetaNetX MNXR614

3. Argininosuccinate Synthase (ARGSS), EC 6.3.4.5
   L-aspartate + ATP + L-citrulline => AMP + N(omega)-(L-Arginino)succinate + proton + Diphosphate  (cytoplasm)
   Genes: HMPREF9095_RS04790
   Rhea 10935; KEGG R01954; MetaNetX MNXR95949

4. Argininosuccinate Lyase (ARGSL), EC 4.3.2.1
   N(omega)-(L-Arginino)succinate <=> L-arginine + Fumarate  (cytoplasm)
   Genes: HMPREF9095_RS06390
   Rhea 24023; KEGG R01086; MetaNetX MNXR95948

5. asparagine synthetase (ASNS2), EC 6.3.1.1
   L-aspartate + ATP + Ammonium => AMP + L-asparagine + proton + Diphosphate  (cytoplasm)
   Genes: HMPREF9095_RS08040
   MetaNetX MNXR81756

6. L-aspartase (ASPT), EC 4.3.1.1
   L-aspartate => Fumarate + Ammonium  (cytoplasm)
   Genes: HMPREF9095_RS08185
   Rhea 16604; KEGG R00490; MetaNetX MNXR96099

7. Aspartate Transaminase (ASPTA), EC 2.6.1.1
   2-Oxoglutarate + L-aspartate <=> L-glutamate + Oxaloacetate  (cytoplasm)
   Genes: HMPREF9095_RS01105
   Rhea 21827; KEGG R00355; MetaNetX MNXR96079

Genes: HMPREF9095_RS01310, HMPREF9095_RS06390, HMPREF9095_RS04790, HMPREF9095_RS08040, HMPREF9095_RS08185, HMPREF9095_RS01105